MapMan bin: Photosynthesis > photophosphorylation > photosystem I > assembly and maintenance > assembly factor (HCF101)
Species: Durio zibethinus
Database: MapMan bin assignment (PLAZA 5.0)
Identifier: 1.1.4.3.1
Parent bin: Photosynthesis > photophosphorylation > photosystem I > assembly and maintenance

Genes assigned to this bin (1):
- Duzib168G1885
